L-serine biosynthesis II

Organism: Olea europaea var. sylvestris
Source: Oeuropaea_sylvestrisCyc enzyme list, placed on PMN pathways by enzyme name (computationally predicted pathway/genome database)
The source copy stores no step order; order and directions below are inferred from shared metabolites.

Steps:
1. H2O + 3-phospho-D-glycerate => D-glycerate + phosphate (EC 3.1.3.38; 3-PHOSPHOGLYCERATE-PHOSPHATASE-RXN; location: periplasm (sensu Gram-negative Bacteria))
   no enzyme is linked to this step in the database
2. D-glycerate + NAD(P)+ <=> hydroxypyruvate + NAD(P)H + H+ (EC 1.1.1.81; HYDROXYPYRUVATE-REDUCTASE-RXN)
   enzyme: hydroxypyruvate reductase, encoded by Oeu008622.1, Oeu008623.1, Oeu036295.1, Oeu005702.1
3. glycine + hydroxypyruvate <=> glyoxylate + L-serine (EC 2.6.1.45; SERINE-GLYOXYLATE-AMINOTRANSFERASE-RXN)
   enzyme: serine-glyoxylate aminotransferase, encoded by Oeu061291.1, Oeu025899.1
4. L-alanine + hydroxypyruvate <=> pyruvate + L-serine (EC 2.6.1.51; SERINE--PYRUVATE-AMINOTRANSFERASE-RXN)
   no enzyme is linked to this step in the database
   follows step 2

Genes (6): Oeu008622.1, Oeu008623.1, Oeu036295.1, Oeu005702.1, Oeu061291.1, Oeu025899.1

Identifier: PWY-8011
Synonyms: glycerate–serine pathway
Pathway class: L-serine Biosynthesis
Linked pathways: 3-phospho-D-glycerate -> glycolysis IV (plant cytosol)
Expected taxonomic range: Viridiplantae
Expected taxonomic range: Viridiplantae
References: PMID 29593770, 10970181, 9177031, 21205613, 23098902, 13385257, 4315933

Summary (from the reference record of this pathway):
General Background L-serine biosynthesis is a major metabolic pathway in many organisms. Its end product, L-serine, is not only used in protein synthesis, but also as a precursor for the biosynthesis of glycine, cysteine, tryptophan, and phospholipids. In addition, it directly or indirectly serves as a source of one-carbon units for the biosynthesis of various compounds. Three different L-serine biosynthetic pathways operate in plants. The best studied pathway occurs in relation to photorespiration, where serine is formed from two molecules of glycine. Another pathway, which operates in plastids and forms 3-phosphooxypyruvate as an intermediate, is described in L-serine biosynthesis I. The third pathway, described here, is initiated in the cytosol and involves a (R)-glycerate intermediate. Sbout This Pathway The glycerate–serine pathway is initiated in the cytosol by the enzyme EC 3.1.3.38, 3-phosphoglycerate phosphatase (PGA phosphatase). This enzyme, which has been described in 1971 [PMID 10970181], has not been studied since and the gene encoding it is not known yet. The enzyme has a broad specificity, but 3-phospho-D-glycerate is its preferred substrate. It is confined to the cytosol and is active at low pH (optimum pH 5.9). Its activity was found high in a C4 plant (sorghum), where serine formation via the photorespiratory pathway is very limited due to a low or absent photorespiration. So far PGA phosphatase has only been reported from plants. The second step of the pathway is catalyzed by isoforms of glycerate dehydrogenase/hydroxypyruvate reductases (HPRs). Three isoforms of hydroxypyruvate reductase have been described in plants - a peroxisomal form (HPR1) [PMID 9177031], a cytosolic form (HPR2) [PMID 3548703, 3281657, 16667010, 2039466, 18952776], and a plastidal form (HPR3) [PMID 16666441, 21205613]. While the cytosolic isoform is the most relevant to this cytosolic pathway, it is not impossible that the pathway occurs under certain conditions also in the peroxisome or plastid [PMID 29593770]. Enzymes catalyzing the last step of the pathway, aminotransferases that form L-serine from hydroxypyruvate, exist in the peroxisome, cytosol and plastid [PMID 21205613]. The reaction can proceed with either L-alanine (EC 2.6.1.51, serine—pyruvate transaminase) or glycine (EC 2.6.1.45, serine—glyoxylate transaminase) as the amino group donor. The Arabidopsis enzyme AGT1, which is classified as EC 2.6.1.14, asparagine—oxo-acid transaminase, can transaminate hydroxypyruvate using L-alanine, L-asparagine, glycine and other amino acids [PMID 23098902]. While the first enzyme of the pathway has so far been described only from plants, the later steps of the pathway, resulting in the production of L-serine from (R)-glycerate, have been described from animals [PMID 13385257] and bacteria [PMID 4315933].
